L-serine biosynthesis I

Organism: Glycine max
Source: SoyCyc table of 20230103 (computationally predicted pathway/genome database)

Reactions in order:
1. 3-phospho-D-glycerate + NAD+ <=> H+ + 3-phosphooxypyruvate + NADH (EC 1.1.1.95; PGLYCDEHYDROG-RXN)
   enzyme: D-3-phosphoglycerate dehydrogenase, encoded by Glyma.04G110700, Glyma.20G129400, Glyma.10G261400, Glyma.08G223300, Glyma.07G003400, Glyma.13G372200
2. L-glutamate + 3-phosphooxypyruvate <=> O-phospho-L-serine + 2-oxoglutarate (EC 2.6.1.52; PSERTRANSAM-RXN)
   enzyme: 3-phosphoserine aminotransferase, encoded by Glyma.02G041900, Glyma.01G159800, Glyma.11G084400, Glyma.19G232600
3. O-phospho-L-serine + H2O => L-serine + phosphate (EC 3.1.3.3; RXN0-5114; location: periplasm (sensu Gram-negative Bacteria), cytosol)
   no enzyme is linked to this step in the database

Genes (10): Glyma.04G110700, Glyma.20G129400, Glyma.10G261400, Glyma.08G223300, Glyma.07G003400, Glyma.13G372200, Glyma.02G041900, Glyma.01G159800, Glyma.11G084400, Glyma.19G232600

Identifier: SERSYN-PWY
Pathway class: L-serine Biosynthesis
Linked pathways: 3-phospho-D-glycerate -> glycolysis I (from glucose 6-phosphate); L-serine -> L-tryptophan biosynthesis -> glycine biosynthesis I -> L-cysteine biosynthesis I; 3-phospho-D-glycerate -> Glycolysis
Evidence in the reference record: experimental

Summary (from the reference record of this pathway):
Serine biosynthesis in plants proceeds by two pathways, the so called phosphorylated pathway and the glycolate pathway. In the phosphorylated pathway (depicted here), serine is derived from 3-phosphoglycerate, an intermediate of glycolysis. This pathway also operates in bacteria, yeast, and animals. In the glycolate pathway, which is part of photorespiration (photorespiration), serine is derived from glycolate via glycine. The glycolate pathway dominates in the photosynthetic tissues. Most of the serine produced in this pathway continues with the photorespiration pathway and is returned to Calvin cycle via hydroxypyruvate and glycerate. The phosphorylated pathway is thought to contribute to serine biosynthesis in the dark and in non-photosynthetic tissues. Genes of the phosphorylated pathway are upregulated by high salinity, flood and cold. It indicates that the phosphorylated pathway is also important in supplying serine under environmental stresses.
